Lysine metabolism in Catenibacterium mitsuokai ERR1022284
Subsystem of AGORA2 Catenibacterium mitsuokai ERR1022284, a genome-scale metabolic model of Catenibacterium mitsuokai ERR1022284, version 2.01. It holds 7 reactions and 9 genes.

1. N-acetyl-L,L-diaminopimelate deacetylase, EC 3.5.1.47
   H2O + N6-Acetyl-LL-2,6-diaminoheptanedioate <=> LL-2,6-Diaminoheptanedioate + Acetate  (cytosol)
   Genes: ERR1022284.contigs.RAST.CDS.1841 or ERR1022284.contigs.RAST.CDS.2284
   MetaNetX MNXR6536

2. L,L-diaminopimelate aminotransferase, EC 2.6.1.83
   LL-2,6-Diaminoheptanedioate + 2-Oxoglutarate <=> L-glutamate + H2O + H+ + 2,3,4,5-Tetrahydrodipicolinate  (cytosol)
   Genes: ERR1022284.contigs.RAST.CDS.3906
   MetaNetX MNXR33992

3. diaminopimelate epimerase, EC 5.1.1.7
   LL-2,6-Diaminoheptanedioate <=> meso-2,6-Diaminoheptanedioate  (cytosol)
   Genes: ERR1022284.contigs.RAST.CDS.1843 or ERR1022284.contigs.RAST.CDS.3905
   MetaNetX MNXR1432

4. diaminopimelate decarboxylase, EC 4.1.1.20
   meso-2,6-Diaminoheptanedioate + H+ => CO2 + L-lysine  (cytosol)
   Genes: ERR1022284.contigs.RAST.CDS.2345 or ERR1022284.contigs.RAST.CDS.1394
   MetaNetX MNXR1430

5. Lysine 2,3-aminomutase (EC 5.4.3.2)
   L-lysine <=> (3S)-3,6-Diaminohexanoate  (cytosol)
   Genes: ERR1022284.contigs.RAST.CDS.4656
   MetaNetX MNXR3345

6. lysine decarboxylase, EC 4.1.1.18
   H+ + L-lysine => 1,5-Diaminopentane + CO2  (cytosol)
   Genes: ERR1022284.contigs.RAST.CDS.1633
   MetaNetX MNXR3346

7. L-2-Amino-6-oxopimelate conversion to 2,3,4,5-Tetrahydrodipicolinate (spontaneous)
   L-2-Amino-6-oxopimelate => H2O + H+ + 2,3,4,5-Tetrahydrodipicolinate  (cytosol)
   MetaNetX MNXR15641